Toll and Imd signaling pathway - Rhinopithecus bieti (black snub-nosed monkey)
KEGG pathway rbb04624
Organism: Rhinopithecus bieti (black snub-nosed monkey) (Eukaryotes > Animals > Mammals > Primates)
Projected from a reference pathway through KEGG orthologs, so not all of it need apply to this organism.
Class: Organismal Systems > Immune system

Insects, such as Drosophila, have evolved complex mechanisms to combat microbial infection. TOLL and IMD pathways are responsible for the immune response that functions through the production of antimicrobial peptides (AMPs). The TOLL pathway mainly detects fungi, Gram-positive bacteria and virulence factors (proteases et al.). Activation of the TOLL pathway results in degradation of Cactus and localization of Dorsal and Dif to the nucleus. On the other hand, the IMD pathway responses to Gram-negative bacteria and leads to the activation of Relish. Dorsal, Dif and Relish induce the transcriptional up-regulation of AMPs in the nucleus.

## Interactions and regulation (reference wiring, genes placed by orthology)
Key: -> activation, -| inhibition, => induced expression, =| repressed expression, --- binding, -+- dissociation, ..> indirect effect, -/- lost interaction, ... state change.
IRAK4 --- MYD88; IRAK1
IRAK1 phosphorylates NFKBIA
NFKBIA --- REL
FBXW11/BTRC -> NFKBIA (ubiquitination)
DUOX1/DUOX2 -> Hydrogen peroxide
MAP3K4 -> MAP2K3 (phosphorylation)
MAP2K3 -> MAPK14 group (MAPK14, MAPK13, MAPK12, MAPK11) (phosphorylation)
MAPK14 group -> ATF2 (phosphorylation)
UBE2D2 group (UBE2D2, UBE2D3, UBE2D1, UBE2D4) --- UBE2V2/UBE2V1; BIRC2/BIRC3
UBE2V2/UBE2V1 --- UBE2N group (UBE2N, 108520651 [UBE2N], 108525735 [UBE2N], 108526191 [UBE2N], 108540037 [UBE2N])
BIRC2/BIRC3 --- UBE2N group
BIRC2/BIRC3 --- CASP8 (ubiquitination)
CASP8 --- FADD
MAP3K7 -> MAP2K7 (phosphorylation)
MAP3K7 --- TAB2
MAP2K7 -> MAPK9/MAPK10/MAPK8 (phosphorylation)
IKBKB -> NFKB1 (phosphorylation)
FAF1 -| NFKB1

## Genes
PGLYRP3 (108512563): peptidoglycan recognition protein [K01446]
PGLYRP4 (108518863): peptidoglycan recognition protein [K01446]
PGLYRP1 (108531082): peptidoglycan recognition protein [K01446]
PGLYRP2 (108543298): peptidoglycan recognition protein [K01446]
FADD (108538801): FAS-associated death domain protein [K02373]
NFKB1 (108532817): nuclear factor NF-kappa-B p105 subunit isoform X1 [K02580]
FBXW11 (108513614): LOW QUALITY PROTEIN: F-box/WD repeat-containing protein 11 [K03362]
BTRC (108515136): F-box/WD repeat-containing protein 1A isoform X1 [K03362]
CASP8 (108532002): caspase-8 isoform X1 [K04398; EC 3.4.22.61]
TAB2 (108536673): TGF-beta-activated kinase 1 and MAP3K7-binding protein 2 [K04404]
MAP3K7 (108539499): mitogen-activated protein kinase kinase kinase 7 isoform X1 [K04427; EC 2.7.11.25]
MAP3K4 (108527990): LOW QUALITY PROTEIN: mitogen-activated protein kinase kinase kinase 4 [K04428; EC 2.7.11.25]
MAP2K7 (108534524): dual specificity mitogen-activated protein kinase kinase 7 isoform X1 [K04431; EC 2.7.12.2]
MAP2K3 (108521513): dual specificity mitogen-activated protein kinase kinase 3 isoform X1 [K04432; EC 2.7.12.2]
MAPK9 (108517508): mitogen-activated protein kinase 9 isoform X1 [K04440; EC 2.7.11.24]
MAPK10 (108521141): mitogen-activated protein kinase 10 isoform X1 [K04440; EC 2.7.11.24]
MAPK8 (108537794): mitogen-activated protein kinase 8 [K04440; EC 2.7.11.24]
MAPK14 (108528326): mitogen-activated protein kinase 14 isoform X1 [K04441; EC 2.7.11.24]
MAPK13 (108528327): mitogen-activated protein kinase 13 [K04441; EC 2.7.11.24]
MAPK12 (108539403): mitogen-activated protein kinase 12 isoform X1 [K04441; EC 2.7.11.24]
MAPK11 (108539422): mitogen-activated protein kinase 11 [K04441; EC 2.7.11.24]
JUN (108532921): transcription factor AP-1 [K04448]
ATF2 (108527163): LOW QUALITY PROTEIN: cyclic AMP-dependent transcription factor ATF-2 [K04450]
MYD88 (108512239): myeloid differentiation primary response protein MyD88 isoform X1 [K04729]
IRAK1 (108535063): LOW QUALITY PROTEIN: interleukin-1 receptor-associated kinase 1 [K04730; EC 2.7.11.1]
IRAK4 (108539989): interleukin-1 receptor-associated kinase 4 [K04733; EC 2.7.11.1]
NFKBIA (108519636): NF-kappa-B inhibitor alpha [K04734]
UBE2D2 (108530851): ubiquitin-conjugating enzyme E2 D2 isoform X1 [K06689; EC 2.3.2.23]
UBE2D3 (108532810): ubiquitin-conjugating enzyme E2 D3 [K06689; EC 2.3.2.23]
UBE2D1 (108540738): ubiquitin-conjugating enzyme E2 D1 isoform X1 [K06689; EC 2.3.2.23]
UBE2D4 (108544010): ubiquitin-conjugating enzyme E2 D4 isoform X1 [K06689; EC 2.3.2.23]
IKBKB (108540719): inhibitor of nuclear factor kappa-B kinase subunit beta isoform X1 [K07209; EC 2.7.11.10]
REL (108513344): proto-oncogene c-Rel isoform X1 [K09254]
ANK2 (108512477): ankyrin-2 [K09255]
108520651: ubiquitin-conjugating enzyme E2 N-like [K10580; EC 2.3.2.23]
UBE2N (108523545): ubiquitin-conjugating enzyme E2 N [K10580; EC 2.3.2.23]
108525735: ubiquitin-conjugating enzyme E2 N-like [K10580; EC 2.3.2.23]
108526191: ubiquitin-conjugating enzyme E2 N-like [K10580; EC 2.3.2.23]
108540037: ubiquitin-conjugating enzyme E2 N-like [K10580; EC 2.3.2.23]
UBE2V2 (108535348): ubiquitin-conjugating enzyme E2 variant 2 [K10704]
UBE2V1 (108539456): ubiquitin-conjugating enzyme E2 variant 1 isoform X1 [K10704]
DUOX1 (108530131): dual oxidase 1 isoform X1 [K13411; EC 1.6.3.1, 1.11.1.-]
DUOX2 (108530134): dual oxidase 2 [K13411; EC 1.6.3.1, 1.11.1.-]
BIRC2 (108514076): baculoviral IAP repeat-containing protein 2 isoform X1 [K16060]
BIRC3 (108514077): baculoviral IAP repeat-containing protein 3 [K16060]
FAF1 (108530541): FAS-associated factor 1 [K20703]
